Fatty acid biosynthesis in Aphanomyces euteiches

Class: Lipid metabolism. Proteins placed by automatic annotation (unreviewed entries).

Member: very-long-chain (3R)-3-hydroxyacyl-CoA dehydratase (EC 4.2.1.134). Genes: Ae201684_004510 (A0A6G0XHX3), Ae201684_004511 (A0A6G0XI11)
  a very-long-chain (3R)-3-hydroxyacyl-CoA = a very-long-chain (2E)-enoyl-CoA + H2O [RHEA:45812]
